Coenzyme F420 biosynthesis in Mycolicibacterium chubuense NBB4

Class: Cofactor biosynthesis. Proteins placed by automatic annotation (unreviewed entries).

Member: phosphoenolpyruvate guanylyltransferase (EC 2.7.7.105). Genes: fbiD (Mycch_1858, I4BH88)
  phosphoenolpyruvate + GTP + H(+) = enolpyruvoyl-2-diphospho-5'-guanosine + diphosphate [RHEA:30519]
